Riboflavin biosynthesis in Wickerhamiella sorbophila

Class: Cofactor biosynthesis. Proteins placed by automatic annotation (unreviewed entries).

Sub-pathway: 2-hydroxy-3-oxobutyl phosphate from D-ribulose 5-phosphate
Step 1 of 1: 3,4-dihydroxy-2-butanone-4-phosphate synthase (EC 4.1.99.12). Genes: B9G98_00396 (A0A2T0FCQ3)
  D-ribulose 5-phosphate = (2S)-2-hydroxy-3-oxobutyl phosphate + formate + H(+) [RHEA:18457]

Sub-pathway: riboflavin from 2-hydroxy-3-oxobutyl phosphate and 5-amino-6-(D-ribitylamino)uracil
Step 1 of 2: 6,7-dimethyl-8-ribityllumazine synthase (EC 2.5.1.78). Genes: B9G98_02926 (A0A2T0FJY6)
  (2S)-2-hydroxy-3-oxobutyl phosphate + 5-amino-6-(D-ribitylamino)uracil = 6,7-dimethyl-8-(1-D-ribityl)lumazine + phosphate + 2 H2O + H(+) [RHEA:26152]
